Target: Rhou
Organism: Mus musculus (translated from human by orthology)
Identifier: Q9EQT3
Protein name: Rho-related GTP-binding protein RhoU

Regulation collected from pathway and interaction resources:
Pak1 acts on Rhou [Adhesome, HINT, HPRD, PhosphoPoint, SPIKE; PMID 14521508, 15350535, 15556869, 18086875, 26598620]
Grb2 (Growth factor receptor-bound protein 2) activates Rhou [Adhesome, HPRD, SPIKE, Wang; PMID 15556869]
Src (Proto-oncogene tyrosine-protein kinase Src) inhibits Rhou [PhosphoSite, SIGNOR, iPTMnet; PMID 20547754]
Trim28 (Transcription intermediary factor 1-beta) regulates transcription of Rhou [PAZAR; PMID 17542650]
Binding partners, no direction known: Nck1 [HPRD, SPIKE; PMID 15556869]; Nck2 [Adhesome, HINT, IntAct, Lit-BM-17; PMID 15350535, 16752908, 18086875]; Plcg1 [Adhesome, HPRD, SPIKE; PMID 15556869]; Ptk2 [Adhesome, SPIKE; PMID 18086875]; Ptk2b [Adhesome, Lit-BM-17, SPIKE; PMID 18086875]